Predicted complex CEP89-PAWR
Organism: Homo sapiens
Complex Portal accession: CPX-24308

Components:
PAWR (PRKC apoptosis WT1 regulator protein, UniProt Q96IZ0)
CEP89 (Centrosomal protein of 89 kDa, UniProt Q96ST8)

hu.MAP: huMAP3_05594.1
Evidence: machine learning method evidence used in automatic assertion (ECO:0008004)